Organism: Eutrema salsugineum
Source: PlantRegMap
Method: promoter motif matches that lie in conserved elements or pass the FunTFBS conservation filter

Targets with a functional binding site (FunTFBS) (36):
Thhalv10004100m.g, Thhalv10008468m.g, Thhalv10015156m.g, Thhalv10023716m.g, Thhalv10005235m.g, Thhalv10000167m.g, Thhalv10012820m.g, Thhalv10025611m.g, Thhalv10027716m.g, Thhalv10012528m.g, Thhalv10018764m.g, Thhalv10017380m.g, Thhalv10003431m.g, Thhalv10018439m.g, Thhalv10005747m.g, Thhalv10011156m.g, Thhalv10021647m.g, Thhalv10003117m.g, Thhalv10026266m.g, Thhalv10001932m.g, Thhalv10010835m.g, Thhalv10016683m.g, Thhalv10000654m.g, Thhalv10002896m.g, Thhalv10028205m.g,
Thhalv10012783m.g, Thhalv10021660m.g, Thhalv10023336m.g, Thhalv10007364m.g, Thhalv10008623m.g, Thhalv10007996m.g, Thhalv10027760m.g, Thhalv10013779m.g, Thhalv10000907m.g, Thhalv10014448m.g, Thhalv10016183m.g

Targets with a motif in a conserved element (272):
Thhalv10000338m.g, Thhalv10000556m.g, Thhalv10000637m.g, Thhalv10000774m.g, Thhalv10000865m.g, Thhalv10000979m.g, Thhalv10000981m.g, Thhalv10001040m.g, Thhalv10001258m.g, Thhalv10001273m.g, Thhalv10001372m.g, Thhalv10001385m.g, Thhalv10001399m.g, Thhalv10001498m.g, Thhalv10001529m.g, Thhalv10001556m.g, Thhalv10001567m.g, Thhalv10001730m.g, Thhalv10001760m.g, Thhalv10001773m.g, Thhalv10001943m.g, Thhalv10001961m.g, Thhalv10002337m.g, Thhalv10002454m.g, Thhalv10002583m.g,
Thhalv10002635m.g, Thhalv10002843m.g, Thhalv10002850m.g, Thhalv10003296m.g, Thhalv10003491m.g, Thhalv10003519m.g, Thhalv10003543m.g, Thhalv10003599m.g, Thhalv10003852m.g, Thhalv10003863m.g, Thhalv10003943m.g, Thhalv10004358m.g, Thhalv10004359m.g, Thhalv10004659m.g, Thhalv10004714m.g, Thhalv10004732m.g, Thhalv10004921m.g, Thhalv10005022m.g, Thhalv10005098m.g, Thhalv10005099m.g, Thhalv10005198m.g, Thhalv10005406m.g, Thhalv10005498m.g, Thhalv10005668m.g, Thhalv10006055m.g,
Thhalv10006080m.g, Thhalv10006085m.g, Thhalv10006211m.g, Thhalv10006266m.g, Thhalv10006275m.g, Thhalv10006376m.g, Thhalv10006527m.g, Thhalv10006722m.g, Thhalv10006730m.g, Thhalv10006788m.g, Thhalv10006844m.g, Thhalv10006946m.g, Thhalv10006953m.g, Thhalv10007058m.g, Thhalv10007379m.g, Thhalv10007405m.g, Thhalv10007444m.g, Thhalv10007716m.g, Thhalv10007791m.g, Thhalv10007873m.g, Thhalv10007934m.g, Thhalv10008055m.g, Thhalv10008099m.g, Thhalv10008242m.g, Thhalv10008288m.g,
Thhalv10008296m.g, Thhalv10008371m.g, Thhalv10008433m.g, Thhalv10008472m.g, Thhalv10008643m.g, Thhalv10008678m.g, Thhalv10008679m.g, Thhalv10008688m.g, Thhalv10008853m.g, Thhalv10008868m.g, Thhalv10008957m.g, Thhalv10009000m.g, Thhalv10009108m.g, Thhalv10009189m.g, Thhalv10009266m.g, Thhalv10009487m.g, Thhalv10009696m.g, Thhalv10010025m.g, Thhalv10010105m.g, Thhalv10010119m.g, Thhalv10010159m.g, Thhalv10010207m.g, Thhalv10010373m.g, Thhalv10010392m.g, Thhalv10010500m.g,
Thhalv10010519m.g, Thhalv10010532m.g, Thhalv10010679m.g, Thhalv10010807m.g, Thhalv10010954m.g, Thhalv10011340m.g, Thhalv10011359m.g, Thhalv10011370m.g, Thhalv10011575m.g, Thhalv10011644m.g, Thhalv10011668m.g, Thhalv10011799m.g, Thhalv10011815m.g, Thhalv10012032m.g, Thhalv10012087m.g, Thhalv10012237m.g, Thhalv10012239m.g, Thhalv10012405m.g, Thhalv10012611m.g, Thhalv10012616m.g, Thhalv10012900m.g, Thhalv10013039m.g, Thhalv10013067m.g, Thhalv10013111m.g, Thhalv10013148m.g,
Thhalv10013157m.g, Thhalv10013351m.g, Thhalv10013434m.g, Thhalv10013470m.g, Thhalv10013545m.g, Thhalv10013906m.g, Thhalv10014069m.g, Thhalv10014142m.g, Thhalv10014201m.g, Thhalv10014647m.g, Thhalv10014824m.g, Thhalv10015336m.g, Thhalv10015396m.g, Thhalv10015563m.g, Thhalv10015860m.g, Thhalv10015912m.g, Thhalv10015949m.g, Thhalv10015965m.g, Thhalv10016101m.g, Thhalv10016139m.g, Thhalv10016367m.g, Thhalv10016484m.g, Thhalv10016632m.g, Thhalv10017027m.g, Thhalv10017030m.g,
Thhalv10017178m.g, Thhalv10017258m.g, Thhalv10017353m.g, Thhalv10017614m.g, Thhalv10017710m.g, Thhalv10017749m.g, Thhalv10017769m.g, Thhalv10017787m.g, Thhalv10017869m.g, Thhalv10017926m.g, Thhalv10018051m.g, Thhalv10018193m.g, Thhalv10018210m.g, Thhalv10018253m.g, Thhalv10018264m.g, Thhalv10018306m.g, Thhalv10018351m.g, Thhalv10018370m.g, Thhalv10018428m.g, Thhalv10018589m.g, Thhalv10018666m.g, Thhalv10018950m.g, Thhalv10018951m.g, Thhalv10018969m.g, Thhalv10018989m.g,
Thhalv10019022m.g, Thhalv10019207m.g, Thhalv10019214m.g, Thhalv10019600m.g, Thhalv10019796m.g, Thhalv10019879m.g, Thhalv10019906m.g, Thhalv10019969m.g, Thhalv10020241m.g, Thhalv10020257m.g, Thhalv10020289m.g, Thhalv10020308m.g, Thhalv10020337m.g, Thhalv10020367m.g, Thhalv10020397m.g, Thhalv10020485m.g, Thhalv10020532m.g, Thhalv10020561m.g, Thhalv10020778m.g, Thhalv10020851m.g, Thhalv10020956m.g, Thhalv10021097m.g, Thhalv10021157m.g, Thhalv10021174m.g, Thhalv10021259m.g,
Thhalv10021426m.g, Thhalv10021487m.g, Thhalv10021490m.g, Thhalv10021527m.g, Thhalv10021680m.g, Thhalv10021799m.g, Thhalv10021801m.g, Thhalv10021865m.g, Thhalv10021870m.g, Thhalv10022022m.g, Thhalv10022057m.g, Thhalv10022081m.g, Thhalv10022167m.g, Thhalv10022483m.g, Thhalv10022601m.g, Thhalv10023049m.g, Thhalv10023351m.g, Thhalv10023510m.g, Thhalv10023609m.g, Thhalv10023908m.g, Thhalv10024154m.g, Thhalv10024215m.g, Thhalv10024269m.g, Thhalv10024371m.g, Thhalv10024436m.g,
Thhalv10024477m.g, Thhalv10024559m.g, Thhalv10024586m.g, Thhalv10024708m.g, Thhalv10024821m.g, Thhalv10024959m.g, Thhalv10025097m.g, Thhalv10025167m.g, Thhalv10025350m.g, Thhalv10025454m.g, Thhalv10025508m.g, Thhalv10025798m.g, Thhalv10025993m.g, Thhalv10026187m.g, Thhalv10026303m.g, Thhalv10026477m.g, Thhalv10026521m.g, Thhalv10026659m.g, Thhalv10026675m.g, Thhalv10026843m.g, Thhalv10027223m.g, Thhalv10027262m.g, Thhalv10027281m.g, Thhalv10027356m.g, Thhalv10027396m.g,
Thhalv10027410m.g, Thhalv10027447m.g, Thhalv10027476m.g, Thhalv10027721m.g, Thhalv10027728m.g, Thhalv10027837m.g, Thhalv10028144m.g, Thhalv10028160m.g, Thhalv10028188m.g, Thhalv10028221m.g, Thhalv10028274m.g, Thhalv10028279m.g, Thhalv10028284m.g, Thhalv10028304m.g, Thhalv10028342m.g, Thhalv10028520m.g, Thhalv10028744m.g, Thhalv10028856m.g, Thhalv10028864m.g, Thhalv10028952m.g, Thhalv10029012m.g, Thhalv10029118m.g

Regulon: Thhalv10018771m.g targets
